(S)-allantoin degradation in Pedosphaera parvula Ellin514

Class: Nitrogen metabolism. Proteins placed by automatic annotation (unreviewed entries).

Sub-pathway: allantoate from (S)-allantoin
Step 1 of 1: allantoinase (EC 3.5.2.5). Genes: allB (Cflav_PD2326, B9XKY8)
  (S)-allantoin + H2O = allantoate + H(+) [RHEA:17029]
